EMBL GEMs Pelobacter carbinolicus DSM 2380: Threonine and Lysine Metabolism
Organism: Pelobacter carbinolicus DSM 2380
13 reactions and 10 genes.
The model file names no subsystems; reactions are grouped by the subsystem or pathway that their identifiers have in BiGG, VMH, KEGG or MetaCyc, so a group may be only a fragment of its pathway.

- L-Aspartate + ATP ⇌ 4-Phospho-L-aspartate + ADP in the cytosol. Aspartate kinase (EC 2.7.2.4), encoded by WP_011340725.1.
- L-Aspartate 4-semialdehyde + NADP+ + Phosphate ⇌ 4-Phospho-L-aspartate + H+ + NADPH in the cytosol. Aspartate-semialdehyde dehydrogenase (EC 1.2.1.11), encoded by WP_011341648.1.
- L-Allo-threonine + NADP+ ⇌ L-2-Amino-3-oxobutanoate + H+ + NADPH in the cytosol. L-allo-threonine dehydrogenase (EC 1.1.1.381), encoded by WP_011341818.1.
- L-Homoserine + NADP+ ⇌ L-Aspartate 4-semialdehyde + H+ + NADPH in the cytosol. Homoserine dehydrogenase (NADPH) (EC 1.1.1.3), encoded by WP_011341180.1.
- L-Aspartate 4-semialdehyde + Pyruvate → 2,3-Dihydrodipicolinate + H+ + 2 H2O in the cytosol. Dihydrodipicolinate synthase, encoded by WP_011342186.1.
- 2,3-Dihydrodipicolinate + H+ + NADPH → NADP+ + 2,3,4,5-Tetrahydrodipicolinate in the cytosol. Dihydrodipicolinate reductase (NADPH) (EC 1.3.1.26), encoded by WP_011342187.1.
- H2O + Succinyl-CoA + 2,3,4,5-Tetrahydrodipicolinate → CoA + N-Succinyl-2-L-amino-6-oxoheptanedioate in the cytosol. Tetrahydrodipicolinate succinylase (EC 2.3.1.117), no gene assigned.
- 2-Oxoglutarate + N-Succinyl-LL-2,6-diaminoheptanedioate ⇌ L-Glutamate + N-Succinyl-2-L-amino-6-oxoheptanedioate in the cytosol. Succinyldiaminopimelate transaminase (EC 2.6.1.17), no gene assigned.
- ATP + L-Homoserine → ADP + H+ + O-Phospho-L-homoserine in the cytosol. Homoserine kinase (EC 2.7.1.39), no gene assigned.
- H2O + O-Phospho-L-homoserine → Phosphate + L-Threonine in the cytosol. Threonine synthase (EC 4.2.3.1), encoded by WP_011341231.1.
- H2O + N-Succinyl-LL-2,6-diaminoheptanedioate → LL-2,6-Diaminoheptanedioate + Succinate in the cytosol. Succinyl-diaminopimelate desuccinylase (EC 3.5.1.18), encoded by WP_011339945.1.
- LL-2,6-Diaminoheptanedioate ⇌ Meso-2,6-Diaminoheptanedioate in the cytosol. Diaminopimelate epimerase (EC 5.1.1.7), encoded by WP_011342869.1.
- Meso-2,6-Diaminoheptanedioate + H+ → CO2 + L-Lysine in the cytosol. Diaminopimelate decarboxylase (EC 4.1.1.20), encoded by WP_011342185.1.